Pathway: Monobactam biosynthesis - Methanothermobacter tenebrarum
KEGG pathway mtee00261
Organism: Methanothermobacter tenebrarum (Prokaryotes > Archaea > Methanobacteriota > Methanothermobacter)
Derived from the reference map by orthology, which does not show that the pathway is active here.
Class: Metabolism > Biosynthesis of other secondary metabolites

Reactions:
  L-Aspartate => 4-Phospho-L-aspartate. ATP + L-Aspartate <=> ADP + 4-Phospho-L-aspartate (R00480, EC 2.7.2.4). Catalysed by aspartate kinase: MTTB_05810.
  Pyruvate + L-Aspartate 4-semialdehyde => (2S,4S)-4-Hydroxy-2,3,4,5-tetrahydrodipicolinate. L-Aspartate 4-semialdehyde + Pyruvate <=> (2S,4S)-4-Hydroxy-2,3,4,5-tetrahydrodipicolinate + H2O (R10147, EC 4.3.3.7). Catalysed by 4-hydroxy-tetrahydrodipicolinate synthase: MTTB_05820.
  (2S,4S)-4-Hydroxy-2,3,4,5-tetrahydrodipicolinate => 2,3,4,5-Tetrahydrodipicolinate. 2,3,4,5-Tetrahydrodipicolinate + NAD+ + H2O <=> (2S,4S)-4-Hydroxy-2,3,4,5-tetrahydrodipicolinate + NADH + H+ (R04198, EC 1.17.1.8). Catalysed by 4-hydroxy-tetrahydrodipicolinate reductase: MTTB_05830.
  (2S,4S)-4-Hydroxy-2,3,4,5-tetrahydrodipicolinate => 2,3,4,5-Tetrahydrodipicolinate. 2,3,4,5-Tetrahydrodipicolinate + NADP+ + H2O <=> (2S,4S)-4-Hydroxy-2,3,4,5-tetrahydrodipicolinate + NADPH + H+ (R04199, EC 1.17.1.8). Catalysed by 4-hydroxy-tetrahydrodipicolinate reductase: MTTB_05830.

Other genes on the map:
  MTTB_05840: aspartate-semialdehyde dehydrogenase [K00133; EC 1.2.1.11]
